# Predicted complex GTF2IRD2-GTF2IRD2B-PHPT1
Organism: Homo sapiens
Complex Portal accession: CPX-19303

Components:
1. GTF2IRD2B (General transcription factor II-I repeat domain-containing protein 2B, UniProt Q6EKJ0)
2. GTF2IRD2 (General transcription factor II-I repeat domain-containing protein 2A, UniProt Q86UP8)
3. PHPT1 (14 kDa phosphohistidine phosphatase, UniProt Q9NRX4)

hu.MAP: huMAP3_02223.1
Evidence: machine learning method evidence used in automatic assertion (ECO:0008004)